Pathway: Histidine metabolism - Corynebacterium sphenisci
KEGG pathway csph00340
Organism: Corynebacterium sphenisci (Prokaryotes > Bacteria > Actinomycetota > Corynebacterium)
Genes are placed on KEGG's reference pathway by orthology. The organism may not use every step.
Class: Metabolism > Amino acid metabolism

## Histidine biosynthesis, PRPP => histidine (module M00026, partly present)
1. 5-Phospho-alpha-D-ribose 1-diphosphate <=> 1-(5-Phospho-D-ribosyl)-ATP. 1-(5-Phospho-D-ribosyl)-ATP + Diphosphate <=> ATP + 5-Phospho-alpha-D-ribose 1-diphosphate (R01071, EC 2.4.2.17). Catalysed by ATP phosphoribosyltransferase: CSPHI_06670.
2. 1-(5-Phospho-D-ribosyl)-ATP => Phosphoribosyl-AMP. 1-(5-Phospho-D-ribosyl)-ATP + H2O <=> Phosphoribosyl-AMP + Diphosphate (R04035, EC 3.6.1.31). Catalysed by phosphoribosyl-ATP pyrophosphohydrolase: hisE (CSPHI_06665).
3. Phosphoribosyl-AMP => 5-(5-Phospho-D-ribosylaminoformimino)-1-(5-phosphoribosyl)-imidazole-4-carboxamide. Phosphoribosyl-AMP + H2O <=> 5-(5-Phospho-D-ribosylaminoformimino)-1-(5-phosphoribosyl)-imidazole-4-carboxamide (R04037, EC 3.5.4.19). Catalysed by phosphoribosyl-AMP cyclohydrolase: CSPHI_07485.
4. 5-(5-Phospho-D-ribosylaminoformimino)-1-(5-phosphoribosyl)-imidazole-4-carboxamide <=> N-(5'-Phospho-D-1'-ribulosylformimino)-5-amino-1-(5''-phospho-D-ribosyl)-4-imidazolecarboxamide (R04640, EC 5.3.1.16). Catalysed by phosphoribosyl isomerase A: CSPHI_07505.
5. N-(5'-Phospho-D-1'-ribulosylformimino)-5-amino-1-(5''-phospho-D-ribosyl)-4-imidazolecarboxamide => D-erythro-1-(Imidazol-4-yl)glycerol 3-phosphate. N-(5'-Phospho-D-1'-ribulosylformimino)-5-amino-1-(5''-phospho-D-ribosyl)-4-imidazolecarboxamide + L-Glutamine <=> D-erythro-1-(Imidazol-4-yl)glycerol 3-phosphate + 1-(5'-Phosphoribosyl)-5-amino-4-imidazolecarboxamide + L-Glutamate (R04558, EC 4.3.2.10). Catalysed by imidazole glycerol-phosphate synthase subunit HisF: CSPHI_07490; imidazole glycerol-phosphate synthase subunit HisH: CSPHI_07515.
6. D-erythro-1-(Imidazol-4-yl)glycerol 3-phosphate => 3-(Imidazol-4-yl)-2-oxopropyl phosphate. D-erythro-1-(Imidazol-4-yl)glycerol 3-phosphate <=> 3-(Imidazol-4-yl)-2-oxopropyl phosphate + H2O (R03457, EC 4.2.1.19). Catalysed by imidazoleglycerol-phosphate dehydratase: CSPHI_07535.
7. 3-(Imidazol-4-yl)-2-oxopropyl phosphate <=> L-Histidinol phosphate. L-Histidinol phosphate + 2-Oxoglutarate <=> 3-(Imidazol-4-yl)-2-oxopropyl phosphate + L-Glutamate (R03243, EC 2.6.1.9). Catalysed by histidinol-phosphate aminotransferase: CSPHI_00450.
8. L-Histidinol phosphate => L-Histidinol. Reaction R03013. No gene is listed for this step.
9. L-Histidinol => L-Histidinal. L-Histidinol + NAD+ <=> L-Histidinal + NADH + H+ (R03012, EC 1.1.1.23). Catalysed by histidinol dehydrogenase: CSPHI_07545.
10. L-Histidinal => L-Histidine. L-Histidinal + H2O + NAD+ <=> L-Histidine + NADH + H+ (R01163, EC 1.1.1.23). Catalysed by histidinol dehydrogenase: CSPHI_07545.
